GMP biosynthesis in Thiohalocapsa marina

Class: Purine metabolism. Proteins placed by automatic annotation (unreviewed entries).

Sub-pathway: GMP from XMP (L-Gln route)
Step 1 of 1: GMP synthase (glutamine-hydrolyzing) (EC 6.3.5.2). Genes: guaA (F2Q65_12155, A0A5M8FS20)
  XMP + L-glutamine + ATP + H2O = GMP + L-glutamate + AMP + diphosphate + 2 H(+) [RHEA:11680]
